# Nonribosomal peptide structures - Vallitalea guaymasensis
KEGG pathway vgu01054
Organism: Vallitalea guaymasensis (Prokaryotes > Bacteria > Clostridia > Vallitalea)
Genes are placed on KEGG's reference pathway by orthology. The organism may not use every step.
Class: Metabolism > Metabolism of terpenoids and polyketides

## Genes
  HYG85_13385: amino acid racemase [K01779; EC 5.1.1.13]
